CTP biosynthesis via salvage pathway in Thamnophis sirtalis

Class: Pyrimidine metabolism. Proteins placed by automatic annotation (unreviewed entries).

Sub-pathway: CTP from cytidine
Step 1 of 3: uridine/cytidine kinase (EC 2.7.1.48). Genes: UCKL1 (A0A6I9XPX6), UCK1 (A0A6I9YLK9)
  uridine + ATP = UMP + ADP + H(+) [RHEA:16825]
  cytidine + ATP = CMP + ADP + H(+) [RHEA:24674]
Step 1 of 3: uridine/cytidine kinase (EC 2.7.1.48). Genes: UCKL1 (A0A6I9Y955), LOC106555431 (A0A6I9Z0D9)
  cytidine + ATP = CMP + ADP + H(+) [RHEA:24674]
  uridine + ATP = UMP + ADP + H(+) [RHEA:16825]
